UMP biosynthesis via de novo pathway in Symbiobacterium thermophilum IAM 14863

Class: Pyrimidine metabolism. Proteins placed by automatic annotation (unreviewed entries).

Sub-pathway: (S)-dihydroorotate from bicarbonate
Step 3 of 3: dihydroorotase (EC 3.5.2.3). Genes: pyrC (STH1258, Q67Q00)
  (S)-dihydroorotate + H2O = N-carbamoyl-L-aspartate + H(+) [RHEA:24296]

Sub-pathway: orotate from (S)-dihydroorotate (NAD(+) route)
Step 1 of 1: dihydroorotate dehydrogenase (NAD(+)) (EC 1.3.1.14). Genes: pyrD (STH1260, Q67PZ8)
  (S)-dihydroorotate + NAD(+) = orotate + NADH + H(+) [RHEA:13513]
  (S)-dihydroorotate + A = orotate + AH2 [RHEA:18073]

Sub-pathway: UMP from orotate
Step 1 of 2: orotate phosphoribosyltransferase (EC 2.4.2.10). Genes: pyrE (STH1261, Q67PZ7)
  orotidine 5'-phosphate + diphosphate = orotate + 5-phospho-alpha-D-ribose 1-diphosphate [RHEA:10380]
Step 2 of 2: orotidine-5'-phosphate decarboxylase (EC 4.1.1.23). Genes: pyrF (STH1244, Q67Q14)
  orotidine 5'-phosphate + H(+) = UMP + CO2 [RHEA:11596]
